Nitrogen metabolism in Vibrio natriegens NBRC 15636 = ATCC 14048 = DSM 759
Subsystem of model_VN_M9_vio-o2 (27410/group-assignment-2021-group_1_vibrio_natriegens_2021), a genome-scale metabolic model of Vibrio natriegens NBRC 15636 = ATCC 14048 = DSM 759. It holds 17 reactions and 21 genes.
The model file names no subsystems; reactions are grouped by the subsystem or pathway that their identifiers have in BiGG, VMH, KEGG or MetaCyc, so a group may be only a fragment of its pathway.

reaction | equation | compartment | EC | gene rule | PMID
4-(2-Aminoethyl)-1,2-benzenediol:oxygen oxidoreductase(deaminating)(flavin-containing) | Dopamine + H2O + O2 -> 3,4-Dihydroxyphenylacetaldehyde + Hydrogen peroxide + Ammonium | periplasm | 1.4.99.4 | - | -
Allantoinase | Allantoin + H2O -> Allantoate + H+ | cytosol | 3.5.2.5 | WP_020333203.1 | -
Carbamate kinase | ATP + CO2 + Ammonium <-> ADP + Carbamoyl phosphate + 2 H+ | cytosol | 2.7.2.2 | WP_020336084.1 | -
Cyanate aminohydrolase | Cyanate + 3 H+ + Bicarbonate -> 2 CO2 + Ammonium | cytosol | 4.2.1.104 | - | -
GLYCL 2 | CO2 + 5,10-Methylenetetrahydrofolate + Nicotinamide adenine dinucleotide - reduced + Ammonium -> Glycine + Nicotinamide adenine dinucleotide + 5,6,7,8-Tetrahydrofolate | cytosol | 2.1.2.10 | WP_020334943.1 | -
Nitrous oxide reductase (nadh) | H+ + Nitrous oxide + Nicotinamide adenine dinucleotide - reduced -> H2O + Nicotinamide adenine dinucleotide + Nitrogen | cytosol | 1.7.99.6 | WP_020332976.1 | -
Nitrogenase | 16 ATP + 16 H2O + 4 Ferredoxin (reduced form 4:2) + Nitrogen -> 16 ADP + 6 H+ + H2 + 2 Ammonium + 16 Phosphate + 4 Ferredoxin (oxidized form 4:2) | cytosol | - | WP_014234004.1 and WP_014234010.1 and WP_020333808.1 and WP_020333811.1 and WP_020333813.1 and WP_020333833.1 and WP_086027209.1 | -
Nitrate reductase (Ubiquinol-8) | Ubiquinol-8 [cytosol] + Nitrate [periplasm] -> Ubiquinone-8 [cytosol] + H2O [periplasm] + Nitrite [periplasm] | several | - | (WP_014233790.1 and WP_014233791.1 and WP_020334163.1) or (WP_014233790.1 and WP_014233791.1 and WP_020333424.1 and WP_020333425.1 and WP_020334163.1) | -
Nitrite Reductase (Ubiquinole-8, periplasm) | 3 Ubiquinol-8 [cytosol] + 2 H+ [periplasm] + Nitrite [periplasm] -> 3 Ubiquinone-8 [cytosol] + 2 H2O [periplasm] + Ammonium [periplasm] | several | - | WP_020335603.1 | -
Nitrite Reductase (Menaquinole-8, periplasm) | 3 Menaquinol 8 [cytosol] + 2 H+ [periplasm] + Nitrite [periplasm] -> 3 Menaquinone 8 [cytosol] + 2 H2O [periplasm] + Ammonium [periplasm] | several | - | WP_020335603.1 | -
Nitrate reductase (Menaquinol-8) (periplasm) | Menaquinol 8 [cytosol] + Nitrate [periplasm] -> Menaquinone 8 [cytosol] + H2O [periplasm] + Nitrite [periplasm] | several | 1.7.99.4 | WP_014233790.1 and WP_014233791.1 and WP_020334163.1 | -
Nitric oxide dioxygenase | Nicotinamide adenine dinucleotide - reduced + 2 Nitric oxide + 2 O2 -> H+ + Nicotinamide adenine dinucleotide + 2 Nitrate | cytosol | 1.14.12.17 | WP_020336181.1 | -
Ferredoxin-nitrate reductase | 2 H+ + Nitrate + 2 Reduced ferredoxin -> H2O + Nitrite + 2 Oxidized ferredoxin | cytosol | 1.7.7.2 | WP_020333807.1 | -
Nitrite reductase (NADH) | 4 H+ + 3 Nicotinamide adenine dinucleotide - reduced + Nitrite -> H2O + 3 Nicotinamide adenine dinucleotide + Ammonium hydroxide | cytosol | - | WP_076633424.1 | -
Nitrite reductase (NADPH) | 4 H+ + 3 Nicotinamide adenine dinucleotide phosphate - reduced + Nitrite -> H2O + 3 Nicotinamide adenine dinucleotide phosphate + Ammonium hydroxide | cytosol | 1.7.1.4 | WP_076633424.1 | -
Nitric oxide dioxygenase | Nicotinamide adenine dinucleotide phosphate - reduced + 2 Nitric oxide + 2 O2 -> H+ + Nicotinamide adenine dinucleotide phosphate + 2 Nitrate | cytosol | 1.14.12.17 | WP_020336181.1 | -
Ureidoglycolate hydrolase | 2 H+ + H2O + (-)-Ureidoglycolate -> CO2 + Glyoxylate + 2 Ammonium | cytosol | 3.5.3.19 | WP_020333207.1 | -